A KEGG organism pathway
Organism: Brachybacterium ginsengisoli (Prokaryotes > Bacteria > Actinomycetota > Brachybacterium)
Derived from the reference map by orthology, which does not show that the pathway is active here.

Reaction sequence 1 (genes listed for only part of it)
1. D-Glucose 1-phosphate => ADP-glucose. ATP + D-Glucose 1-phosphate <=> Diphosphate + ADP-glucose (R00948, EC 2.7.7.27). Catalysed by glucose-1-phosphate adenylyltransferase: glgC (CFK41_08810).
2. ADP-glucose => Amylose. Reaction R02421. No gene is listed for this step.
3. Amylose <=> Starch (R02110, EC 2.4.1.18). Catalysed by 1,4-alpha-glucan branching enzyme: CFK41_07105.
4. Starch => Maltodextrin. Starch + n H2O <=> (n+1) Maltodextrin (R11261, EC 3.2.1.68). Catalysed by isoamylase: glgX (CFK41_07115), glgX (CFK41_10035).
5. Maltodextrin <=> 1-alpha-D-[(1->4)-alpha-D-Glucosyl](n-1)-alpha-D-glucopyranoside (R01824, EC 5.4.99.15). Catalysed by (1->4)-alpha-D-glucan 1-alpha-D-glucosylmutase: treY (CFK41_10040).
6. 1-alpha-D-[(1->4)-alpha-D-Glucosyl](n-1)-alpha-D-glucopyranoside => alpha,alpha-Trehalose. 1-alpha-D-[(1->4)-alpha-D-Glucosyl](n-1)-alpha-D-glucopyranoside + H2O <=> alpha,alpha-Trehalose + Maltodextrin (R11256, EC 3.2.1.141). Catalysed by maltooligosyltrehalose trehalohydrolase: treZ (CFK41_10045).

Reaction sequence 2
1. Starch => D-Glucose 1-phosphate. Starch + Orthophosphate <=> Amylose + D-Glucose 1-phosphate (R02111, EC 2.4.1.1). Catalysed by glycogen phosphorylase: CFK41_11165; 4-alpha-glucanotransferase: malQ (CFK41_10290).
2. D-Glucose 1-phosphate <=> D-Glucose 6-phosphate (R08639, EC 5.4.2.2). Catalysed by phosphoglucomutase: CFK41_13255.

Further reactions
  D-Glucose 1-phosphate => UDP-glucose. UTP + D-Glucose 1-phosphate <=> Diphosphate + UDP-glucose (R00289, EC 2.7.7.9). Catalysed by UTP--glucose-1-phosphate uridylyltransferase: CFK41_08000.
  D-Glucose => D-Glucose 6-phosphate. ATP + D-Glucose <=> ADP + D-Glucose 6-phosphate (R00299, EC 2.7.1.2). Catalysed by glucokinase: CFK41_09820, CFK41_12790.
  alpha,alpha-Trehalose => D-Glucose + beta-D-Glucose 1-phosphate. alpha,alpha-Trehalose + Orthophosphate <=> D-Glucose + beta-D-Glucose 1-phosphate (R02727, EC 2.4.1.64). Catalysed by alpha,alpha-trehalose phosphorylase: CFK41_12230.
  D-Glucose 6-phosphate <=> D-Fructose 6-phosphate (R00771, EC 5.3.1.9). Catalysed by glucose-6-phosphate isomerase: CFK41_11395.
  UDP-glucose + D-Glucose 6-phosphate => alpha,alpha'-Trehalose 6-phosphate. UDP-glucose + alpha-D-Glucose 6-phosphate <=> UDP + alpha,alpha'-Trehalose 6-phosphate (R02737, EC 2.4.1.15). Catalysed by trehalose 6-phosphate synthase/phosphatase: CFK41_06945.
  alpha,alpha'-Trehalose 6-phosphate => alpha,alpha-Trehalose. alpha,alpha'-Trehalose 6-phosphate + H2O <=> alpha,alpha-Trehalose + Orthophosphate (R02778, EC 3.1.3.12). Catalysed by trehalose 6-phosphate synthase/phosphatase: CFK41_06945.
  D-Glucose 1-phosphate + ADP-glucose => alpha-Maltose 1-phosphate. ADP-glucose + D-Glucose 1-phosphate <=> ADP + alpha-Maltose 1-phosphate (R11530, EC 2.4.1.342). Catalysed by alpha-maltose-1-phosphate synthase: CFK41_08815.
  alpha-Maltose 1-phosphate => Amylose. alpha-Maltose 1-phosphate + Amylose(n) <=> Orthophosphate + Amylose(n+2) (R09994, EC 2.4.99.16). Catalysed by starch synthase (maltosyl-transferring): CFK41_07110.
  Cellobiose => D-Glucose. Cellobiose + H2O <=> 2 D-Glucose (R00306, EC 3.2.1.21). Catalysed by beta-glucosidase: CFK41_16295, CFK41_16310, CFK41_06525, CFK41_05630, CFK41_14215.
  6-Phospho-beta-D-glucosyl-(1,4)-D-glucose => D-Glucose 6-phosphate + D-Glucose. 6-Phospho-beta-D-glucosyl-(1,4)-D-glucose + H2O <=> D-Glucose + D-Glucose 6-phosphate (R00839, EC 3.2.1.86). Catalysed by 6-phospho-beta-glucosidase: CFK41_16875.
  Cellulose => Cellodextrin. Cellulose + H2O <=> Cellulose + Cellodextrin (R11307, EC 3.2.1.4). Catalysed by endoglucanase: CFK41_16325.
  Cellodextrin => Cellobiose + D-Glucose. Cellodextrin + (n-2) H2O <=> (n-2) D-Glucose + Cellobiose (R02887, EC 3.2.1.21). Catalysed by beta-glucosidase: CFK41_16295, CFK41_16310, CFK41_06525, CFK41_05630, CFK41_14215.
  Cellodextrin <=> Cellobiose (R11308, EC 3.2.1.4). Catalysed by endoglucanase: CFK41_16325.
  Starch <=> Dextrin + Maltose (R02112, EC 3.2.1.133). Catalysed by cyclomaltodextrinase / maltogenic alpha-amylase / neopullulanase: CFK41_16130.
  Maltose => D-Glucose. Maltose + H2O <=> 2 D-Glucose (R00028, EC 3.2.1.20). Catalysed by alpha-glucosidase: CFK41_10815.
  Maltose => D-Glucose + Amylose. Amylose + n D-Glucose <=> n Maltose (R05196, EC 2.4.1.25). Catalysed by 4-alpha-glucanotransferase: malQ.
  Cyclomaltodextrin => Maltodextrin. Cyclomaltodextrin + H2O <=> Maltodextrin (R03122, EC 3.2.1.54). Catalysed by cyclomaltodextrinase / maltogenic alpha-amylase / neopullulanase: CFK41_16130.
  Maltodextrin => Maltose. Maltodextrin + H2O <=> Maltose (R11262, EC 3.2.1.133). Catalysed by cyclomaltodextrinase / maltogenic alpha-amylase / neopullulanase: CFK41_16130.
  Sucrose => D-Glucose + D-Fructose. Sucrose + H2O <=> D-Fructose + D-Glucose (R00801, EC 3.2.1.20). Catalysed by alpha-glucosidase: CFK41_10815.
  D-Fructose => D-Fructose 6-phosphate. ATP + D-Fructose <=> ADP + D-Fructose 6-phosphate (R00760, EC 2.7.1.4). Catalysed by fructokinase: CFK41_05005, CFK41_07705.
  beta-D-Glucoside => D-Glucose. beta-D-Glucoside + H2O <=> D-Glucose + ROH (R03527, EC 3.2.1.21). Catalysed by beta-glucosidase: CFK41_16295, CFK41_16310, CFK41_06525, CFK41_05630, CFK41_14215.

The pathway described above: Starch and sucrose metabolism - Brachybacterium ginsengisoli
KEGG pathway bgg00500
Class: Metabolism > Carbohydrate metabolism
